# Insect hormone biosynthesis - Panulirus ornatus (ornate spiny lobster)
KEGG pathway porn00981
Organism: Panulirus ornatus (ornate spiny lobster) (Eukaryotes > Animals > other Arthropods > Crustaceans)
Genes are placed on KEGG's reference pathway by orthology. The organism may not use every step.
Only part of this genome's gene assignments is listed here.
Class: Metabolism > Metabolism of terpenoids and polyketides

Juvenile hormone biosynthesis, insects, farnesyl-PP => juvenile hormone III (module M01047, partly present):
1. trans,trans-Farnesyl diphosphate => (2E,6E)-Farnesol. Reaction R08144.
2. (2E,6E)-Farnesol => 2-trans,6-trans-Farnesal. Reaction R03264.
3. 2-trans,6-trans-Farnesal => Farnesoic acid. 2-trans,6-trans-Farnesal + NAD+ + H2O <=> Farnesoic acid + NADH + H+ (R08146, EC 1.2.1.3). Catalysed by aldehyde dehydrogenase (NAD+): 139764859, Aldh (139766035).
4. Farnesoic acid => Methyl farnesoate. Farnesoic acid + S-Adenosyl-L-methionine <=> Methyl farnesoate + S-Adenosyl-L-homocysteine (R08147, EC 2.1.1.325). Catalysed by juvenile hormone-III synthase: jhamt (139751090); farsoic acid methyltransferase: 139753771.
5. Methyl farnesoate => Juvenile hormone III. Methyl farnesoate + [Reduced NADPH---hemoprotein reductase] + Oxygen <=> Juvenile hormone III + [Oxidized NADPH---hemoprotein reductase] + H2O (R08148, EC 1.14.14.127). Catalysed by methyl farnesoate epoxidase / farnesoate epoxidase: 139747950.
6. From the product of step 3: Farnesoic acid => Juvenile hormone III acid. Farnesoic acid + [Reduced NADPH---hemoprotein reductase] + Oxygen <=> Juvenile hormone III acid + [Oxidized NADPH---hemoprotein reductase] + H2O (R10925, EC 1.14.14.128). Catalysed by methyl farnesoate epoxidase / farnesoate epoxidase: 139747950.
7. Juvenile hormone III acid => Juvenile hormone III. Juvenile hormone III acid + S-Adenosyl-L-methionine <=> Juvenile hormone III + S-Adenosyl-L-homocysteine (R08151, EC 2.1.1.325). Catalysed by juvenile hormone-III synthase: jhamt.

Molting hormone biosynthesis, insects, 2,22,25-trideoxyecdysone => ecdysone => 20-hydroxyecdysone (module M01013, partly present):
1. 2,22,25-Trideoxyecdysone <=> 2,22-Dideoxyecdysone (R08133, EC 1.14.-.-). Catalysed by ecdysteroid 25-hydroxylase: phtm (139757612).
2. 2,22-Dideoxyecdysone => 2-Deoxyecdysone. 2,22-Dideoxyecdysone + Oxygen + 2 Reduced adrenal ferredoxin + 2 H+ <=> 2-Deoxyecdysone + 2 Oxidized adrenal ferredoxin + H2O (R08134, EC 1.14.15.44). Catalysed by 3-dehydro-2,22-dideoxyecdysone 22-hydroxylase: 139748325.
3. 2-Deoxyecdysone <=> Ecdysone (R08135, EC 1.14.-.-). Catalysed by ecdysteroid 2-hydroxylase: sad (139755374).
4. Ecdysone => 20-Hydroxyecdysone. Reaction R02374.

Further reactions:
20-Hydroxyecdysone <=> 20,26-Dihydroxyecdysone (R08143, EC 1.14.-.-). Catalysed by 26-hydroxylase: Cyp18a1 (139757590).
Cholesterol => 7-Dehydrocholesterol. Cholesterol + Oxygen + NADH + H+ <=> 7-Dehydrocholesterol + NAD+ + 2 H2O (R11007, EC 1.14.19.21). Catalysed by cholesterol 7-desaturase: nvd (139749478).
7-Dehydrocholesterol <=> 14alpha-Hydroxy-5beta-cholest-7-ene-3,6-dione (R08132). Catalysed by cytochrome P450 family 307 subfamily A: spo (139749477).
14alpha-Hydroxy-5beta-cholest-7-ene-3,6-dione <=> 2,22-Dideoxy-3-dehydroecdysone (R08136, EC 1.14.-.-). Catalysed by ecdysteroid 25-hydroxylase: phtm.
2,22-Dideoxy-3-dehydroecdysone => 3-Dehydro-2-deoxyecdysone. 2,22-Dideoxy-3-dehydroecdysone + Oxygen + 2 Reduced adrenal ferredoxin + 2 H+ <=> 3-Dehydro-2-deoxyecdysone + 2 Oxidized adrenal ferredoxin + H2O (R08138, EC 1.14.15.44). Catalysed by 3-dehydro-2,22-dideoxyecdysone 22-hydroxylase: 139748325.
3-Dehydro-2-deoxyecdysone <=> 3-Dehydroecdysone (R08139, EC 1.14.-.-). Catalysed by ecdysteroid 2-hydroxylase: sad.
Cholesterol => 7-Dehydrocholesterol. Cholesterol + Oxygen + NADPH + H+ <=> 7-Dehydrocholesterol + NADP+ + 2 H2O (R11008, EC 1.14.19.21). Catalysed by cholesterol 7-desaturase: nvd.
